Pathway: Two-component system - Leptospira mgodei
KEGG pathway lmgo02020
Organism: Leptospira mgodei (Prokaryotes > Bacteria > Spirochaetota > Leptospira)
Genes are placed on KEGG's reference pathway by orthology. The organism may not use every step.
Only part of this genome's gene assignments is listed here.
Class: Environmental Information Processing > Signal transduction

Genes
- ccoN (AB3N62_17795): cytochrome c oxidase cbb3-type subunit I [K00404; EC 7.1.1.9]
- ccoO (AB3N62_17790): cytochrome c oxidase cbb3-type subunit II [K00405]
- AB3N62_17085: acetyl-CoA C-acetyltransferase [K00626; EC 2.3.1.9]
- kdpA (AB3N62_06070): potassium-transporting ATPase potassium-binding subunit [K01546]
- kdpB (AB3N62_06075): potassium-transporting ATPase ATP-binding subunit [K01547; EC 7.2.2.6]
- glnA (AB3N62_06835): glutamine synthetase [K01915; EC 6.3.1.2]
- dnaA (AB3N62_00005): chromosomal replication initiator protein [K02313]
- whiG (AB3N62_04545): RNA polymerase sigma factor FliA [K02405]
- rpoN (AB3N62_08050): RNA polymerase sigma-54 factor [K03092]
- AB3N62_18350: methyl-accepting chemotaxis protein [K03406]
- csrA (AB3N62_16140): carbon storage regulator [K03563]
- creC (AB3N62_01900): two-component system, OmpR family, sensor histidine kinase CreC [K07641; EC 2.7.13.3]
- dctP (AB3N62_07160): TRAP-type transport system periplasmic protein [K11688]
- AB3N62_10225: TolC family protein [K12340]
- AB3N62_17585: low molecular weight protein-tyrosine-phosphatase [K25307; EC 3.1.3.48]
